Secondary metabolism > terpenoids > carotenoid biosynthesis > carotenes > phytoene desaturase (PDS)
Punica granatum, MapMan bin assignment (PLAZA 5.0)

Identifier: 9.1.6.1.2
Parent bin: Secondary metabolism > terpenoids > carotenoid biosynthesis > carotenes

Genes assigned to this bin (1):
- PGR083G1913
